Phospholipid metabolism in Dyadobacter flavalbus

Class: Lipid metabolism. Proteins placed by automatic annotation (unreviewed entries).

Member: acyl phosphate:glycerol-3-phosphate acyltransferase (EC 2.3.1.275). Genes: plsY (FEM33_02610, A0A5M8R5J2)
  an acyl phosphate + sn-glycerol 3-phosphate = a 1-acyl-sn-glycero-3-phosphate + phosphate [RHEA:34075]
Member: phosphate acyltransferase (EC 2.3.1.274). Genes: plsX (FEM33_06810, A0A5M8QZ31)
  a fatty acyl-[ACP] + phosphate = an acyl phosphate + holo-[ACP] [RHEA:42292]
